# Teichoic acid biosynthesis - Alkalicoccus halolimnae
KEGG pathway ahal00552
Organism: Alkalicoccus halolimnae (Prokaryotes > Bacteria > Bacilli > Alkalicoccus)
Genes are placed on KEGG's reference pathway by orthology. The organism may not use every step.
Class: Metabolism > Glycan biosynthesis and metabolism

Reactions
  di-trans,poly-cis-Undecaprenyl diphosphate => di-trans,poly-cis-Undecaprenyl phosphate. di-trans,poly-cis-Undecaprenyl diphosphate + H2O <=> di-trans,poly-cis-Undecaprenyl phosphate + Orthophosphate (R05627, EC 3.6.1.27). Catalysed by undecaprenyl-diphosphatase: uppP (FTX54_007690).
  UDP-N-acetyl-D-glucosamine + di-trans,poly-cis-Undecaprenyl phosphate => N-Acetyl-alpha-D-glucosaminyl-diphospho-ditrans,octacis-undecaprenol. UDP-N-acetyl-D-glucosamine + di-trans,poly-cis-Undecaprenyl phosphate <=> N-Acetyl-alpha-D-glucosaminyl-diphospho-ditrans,octacis-undecaprenol + UMP (R12859, EC 2.7.8.33). Catalysed by UDP-GlcNAc:undecaprenyl-phosphate/decaprenyl-phosphate GlcNAc-1-phosphate transferase: FTX54_014260.
  N-Acetyl-alpha-D-glucosaminyl-diphospho-ditrans,octacis-undecaprenol + UDP-N-acetyl-D-mannosamine => N-Acetyl-beta-D-mannosaminyl-(1->4)-N-acetyl-alpha-D-glucosaminyl-diphospho-ditrans,octacis-undecaprenol. UDP-N-acetyl-D-mannosamine + N-Acetyl-alpha-D-glucosaminyl-diphospho-ditrans,octacis-undecaprenol <=> N-Acetyl-beta-D-mannosaminyl-(1->4)-N-acetyl-alpha-D-glucosaminyl-diphospho-ditrans,octacis-undecaprenol + UDP (R06129, EC 2.4.1.187). Catalysed by N-acetylglucosaminyldiphosphoundecaprenol N-acetyl-beta-D-mannosaminyltransferase: FTX54_014280.
  UDP-N-acetyl-alpha-D-glucosamine => UDP-2-acetamido-4-dehydro-2,6-dideoxyglucose. UDP-N-acetyl-alpha-D-glucosamine <=> UDP-2-acetamido-4-dehydro-2,6-dideoxyglucose + H2O (R10266, EC 4.2.1.135). Catalysed by UDP-N-acetylglucosamine 4,6-dehydratase: FTX54_010215, FTX54_015260, FTX54_015355.
  Phosphatidylglycerol + Glc2-DAG => GroP-Glc2DAG. Phosphatidylglycerol + Glc2-DAG <=> 1,2-Diacyl-sn-glycerol + GroP-Glc2DAG (R12900, EC 2.7.8.20). Catalysed by lipoteichoic acid synthase: FTX54_015950.
  Phosphatidylglycerol + GroP-Glc2DAG => Polyglycerolphosphate lipoteichoic acid. n Phosphatidylglycerol + GroP-Glc2DAG <=> n 1,2-Diacyl-sn-glycerol + Polyglycerolphosphate lipoteichoic acid (R12901). Catalysed by lipoteichoic acid synthase: FTX54_015950.
  Phosphatidylglycerol + GroP-Gal-Glc-DAG => Polyglycerolphosphate lipoteichoic acid. n Phosphatidylglycerol + GroP-Gal-Glc-DAG <=> n 1,2-Diacyl-sn-glycerol + Polyglycerolphosphate lipoteichoic acid (R12813). Catalysed by lipoteichoic acid synthase: FTX54_015950.

Other genes on the map
  FTX54_010525: LCP family protein [K01005; EC 2.7.8.-]
  FTX54_015280: LCP family protein [K01005; EC 2.7.8.-]
  FTX54_015290: LCP family protein [K01005; EC 2.7.8.-]
  FTX54_015360: LCP family protein [K01005; EC 2.7.8.-]
